A KEGG organism pathway
Organism: Sporosarcina ureae (Prokaryotes > Bacteria > Bacilli > Sporosarcina)
Derived from the reference map by orthology, which does not show that the pathway is active here.
Only part of this genome's gene assignments is listed here.

[Genes]
flgG (SporoP32a_14920): flagellar hook protein FlgE [K02390]
flgK (SporoP32a_13465): flagellar hook-associated protein 1 [K02396]
flhA (SporoP32a_14975): flagellar biosynthesis protein FlhA [K02400]
fliI (SporoP32a_14890): flagellum-specific ATP synthase [K02412; EC 7.4.2.8]
fliJ (SporoP32a_14895): flagellar protein FliJ [K02413]
fliL (SporoP32a_14930): flagellar protein FliL [K02415]
SporoP32a_13710: flagellar protein FliS [K02422]
SporoP32a_13715: hypothetical protein [K02423]
SporoP32a_08720: amino acid ABC transporter substrate-binding protein [K02424]
SporoP32a_05855: flagellar motor protein MotA [K02556]
SporoP32a_05850: flagellar motor protein MotB [K02557]

Name of this pathway: Flagellar assembly - Sporosarcina ureae
KEGG pathway sure02040
Class: Cellular Processes > Cell motility
